ADP-L-glycero-beta-D-manno-heptose biosynthesis in Tolypothrix bouteillei VB521301

Class: Nucleotide-sugar biosynthesis. Proteins placed by automatic annotation (unreviewed entries).

Sub-pathway: ADP-L-glycero-beta-D-manno-heptose from D-glycero-beta-D-manno-heptose 7-phosphate
Step 1 of 4: D-glycero-beta-D-manno-heptose-7-phosphate kinase (EC 2.7.1.167); D-glycero-beta-D-manno-heptose 1-phosphate adenylyltransferase (EC 2.7.7.70). Genes: rfaE2 (DA73_0400007700, A0A0C1N8P2)
  D-glycero-beta-D-manno-heptose 7-phosphate + ATP = D-glycero-beta-D-manno-heptose 1,7-bisphosphate + ADP + H(+) [RHEA:27473]
  D-glycero-beta-D-manno-heptose 1-phosphate + ATP + H(+) = ADP-D-glycero-beta-D-manno-heptose + diphosphate [RHEA:27465]
